16S rRNA modification in Litorivicinus lipolyticus IMCC 1097

Genome GCF_009650135.1 (Gammaproteobacteria); 11 of 16 orthologous groups present.

- RsmA, 16S rRNA A1518 and A1519 N6-dimethyltransferase RsmA/KsgA/DIM1 (COG0030; EC 2.1.1.182): GH975_RS11250 (WP_153714611.1, 264 aa)
- RsmB, 16S rRNA C967 or C1407 C5-methylase, RsmB/RsmF family (COG0144; EC 2.1.1.176): GH975_RS00720 (WP_153712661.1, 436 aa)
- RsmD, 16S rRNA G966 N2-methylase RsmD (COG0742; EC 2.1.1.171): GH975_RS01045 (WP_153712724.1, 178 aa)
- RsmE, 16S rRNA U1498 N3-methylase RsmE (COG1385; EC 2.1.1.193): GH975_RS01165 (WP_170272504.1, 242 aa)
- RsmG, 16S rRNA G527 N7-methylase RsmG (COG0357; EC 2.1.1.170): GH975_RS00630 (WP_153712643.1, 204 aa)
- RmsH, 16S rRNA C1402 N4-methylase RsmH (COG0275; EC 2.1.1.199): GH975_RS10370 (WP_153714455.1, 308 aa)
- RsmI, 16S rRNA C1402 (ribose-2'-O) methylase RsmI (COG0313; EC 2.1.1.198): GH975_RS10385 (WP_170272630.1, 309 aa)
- RimM, 16S rRNA maturation factor RimM (COG0806): GH975_RS09490 (WP_153714291.1, 181 aa)
- RsuA, 16S rRNA U516 or 23S rRNA U2605 pseudouridylate synthase RsuA (COG1187; EC 5.4.99.19): GH975_RS04365 (WP_153713353.1, 322 aa), GH975_RS04530 (WP_246164779.1, 204 aa), GH975_RS05445 (WP_211365848.1, 274 aa)
- YbeY, 16S rRNA maturation RNase YbeY (COG0319): GH975_RS10820 (WP_246164723.1, 158 aa)
- RlmE, 16S rRNA U1369 methylase RlmE/FtsJ (COG0293): GH975_RS02305 (WP_153712965.1, 206 aa)
Not found in this genome: RsmC (COG2813), IMP4 (COG2136), Nop10 (COG2260), Tsr3 (COG2042), GAR1 (COG3277)
